Protein translocation > nucleus > nucleocytoplasmic transport > cargo receptor activities > import karyopherin (IMPA)
Salvia bowleyana, MapMan bin assignment (PLAZA 5.0)

Identifier: 23.5.1.2.1
Parent bin: Protein translocation > nucleus > nucleocytoplasmic transport > cargo receptor activities

Genes assigned to this bin (6):
SalBow3G1611, SalBow8G0469, SalBow4G2026, SalBow3G0919, SalBow8G4145, SalBow4G2224
